MapMan bin: Protein homeostasis > ubiquitin-proteasome system > membrane-associated protein degradation > ER-associated protein degradation (ERAD) > delivery to proteasome > ubiquitin shuttling factor (DDI1)
Species: Daucus carota
Database: MapMan bin assignment (PLAZA 5.0)
Identifier: 19.2.4.2.4.2
Parent bin: Protein homeostasis > ubiquitin-proteasome system > membrane-associated protein degradation > ER-associated protein degradation (ERAD) > delivery to proteasome

Genes assigned to this bin (1):
- DCAR_017596
